A KEGG organism pathway
Organism: Arachis ipaensis (Eukaryotes > Plants > Eudicots > Pea family)
The steps and any description are KEGG's general ones. This genome's genes are matched to them by orthology.

Reaction sequence 1:
1) D-Mannose => D-Mannose 6-phosphate. ATP + D-Mannose <=> ADP + D-Mannose 6-phosphate (R01326, EC 2.7.1.1). Catalysed by hexokinase: 107644441, 107619525, HXK1 (107630187), 107632476, HXK3 (107645311), HKL3 (107604932), 107643137.
2) D-Mannose 6-phosphate <=> D-Mannose 1-phosphate (R01818, EC 5.4.2.8). Catalysed by phosphomannomutase: 107634970.
3) D-Mannose 1-phosphate => GDP-mannose. GTP + D-Mannose 1-phosphate <=> Diphosphate + GDP-mannose (R00885, EC 2.7.7.13). Catalysed by mannose-1-phosphate guanylyltransferase: 107606603, 107631301, 107643927, 107643956.

Reaction sequence 2:
1) GDP-mannose => GDP-4-dehydro-6-deoxy-D-mannose. GDP-mannose <=> GDP-4-dehydro-6-deoxy-D-mannose + H2O (R00888, EC 4.2.1.47). Catalysed by GDPmannose 4,6-dehydratase: GMD1 (107642945).
2) GDP-4-dehydro-6-deoxy-D-mannose => GDP-L-fucose. GDP-L-fucose + NADP+ <=> GDP-4-dehydro-6-deoxy-D-mannose + NADPH + H+ (R05692, EC 1.1.1.271). Catalysed by GDP-L-fucose synthase: 107639655.

Further reactions:
D-Fructose 6-phosphate <=> D-Mannose 6-phosphate. D-Mannose 6-phosphate <=> D-Fructose 6-phosphate (R00772, EC 5.3.1.8). Catalysed by mannose-6-phosphate isomerase: DIN9 (107635725).
D-Fructose => D-Fructose 6-phosphate. ATP + D-Fructose <=> ADP + D-Fructose 6-phosphate (R00760, EC 2.7.1.1, 2.7.1.4). Catalysed by hexokinase: 107644441, 107619525, HXK1, 107632476, HXK3, HKL3, 107643137; fructokinase: 107615758, 107609403, 107637022, 107616808, 107613172, 107644754.
D-Fructose 6-phosphate => D-Fructose 1,6-bisphosphate. ATP + D-Fructose 6-phosphate <=> ADP + D-Fructose 1,6-bisphosphate (R00756, EC 2.7.1.11). Catalysed by 6-phosphofructokinase 1: 107644457, 107634354, 107612829, 107631358, 107619161, 107606278, 107639897, PFK2 (107637084).
D-Fructose 1,6-bisphosphate => D-Fructose 6-phosphate. D-Fructose 1,6-bisphosphate + H2O <=> D-Fructose 6-phosphate + Orthophosphate (R00762, EC 3.1.3.11). Catalysed by fructose-1,6-bisphosphatase I: FBP (107644932), 107619066, 107636317, HCEF1 (107639448), 107621889, 107631061.
D-Fructose 6-phosphate <=> D-Fructose 1,6-bisphosphate. Diphosphate + D-Fructose 6-phosphate <=> Orthophosphate + D-Fructose 1,6-bisphosphate (R00764, EC 2.7.1.90). Catalysed by diphosphate-dependent phosphofructokinase: 107622752, 107638660, 107636505.
D-Fructose 1,6-bisphosphate <=> D-Glyceraldehyde 3-phosphate. D-Fructose 1,6-bisphosphate <=> Glycerone phosphate + D-Glyceraldehyde 3-phosphate (R01068, EC 4.1.2.13). Catalysed by fructose-bisphosphate aldolase, class I: 107609010, 107626411, 107648790, PDE345 (107618019), 107608810, 107628840, 107632273.
D-Glyceraldehyde 3-phosphate <=> Glycerone phosphate (R01015, EC 5.3.1.1). Catalysed by triosephosphate isomerase (TIM): TPI (107613319), TIM (107648733).
beta-D-Fructose 2,6-bisphosphate => D-Fructose 6-phosphate. beta-D-Fructose 2,6-bisphosphate + H2O <=> D-Fructose 6-phosphate + Orthophosphate (R00763, EC 3.1.3.46). Catalysed by 6-phosphofructo-2-kinase / fructose-2,6-biphosphatase 3: 107605209, 107609098.
D-Fructose 1-phosphate <=> Glycerone phosphate + D-Glyceraldehyde (R02568, EC 4.1.2.13). Catalysed by fructose-bisphosphate aldolase, class I: 107609010, 107626411, 107648790, PDE345, 107608810, 107628840, 107632273.
beta-D-Fructose 2,6-bisphosphate => beta-D-Fructose 6-phosphate. beta-D-Fructose 2,6-bisphosphate + H2O <=> beta-D-Fructose 6-phosphate + Orthophosphate (R02731, EC 3.1.3.46). Catalysed by 6-phosphofructo-2-kinase / fructose-2,6-biphosphatase 3: 107605209, 107609098.
1,4-beta-D-Mannan => D-Mannose. 1,4-beta-D-Mannan + (n-1) H2O <=> n D-Mannose (R01332, EC 3.2.1.78). Catalysed by mannan endo-1,4-beta-mannosidase: 107613348, 107648589, MAN6 (107624820), MAN7 (107642903), 107637995, 107629858, 107646006, 107610113.
ADP-mannose => D-Mannose 1-phosphate. ADP-mannose + H2O <=> AMP + D-Mannose 1-phosphate (R02677, EC 3.6.1.21). Catalysed by ADP-sugar diphosphatase: 107630418, 107627251, 107611869.
D-Sorbitol <=> D-Fructose. D-Sorbitol + NAD+ <=> D-Fructose + NADH + H+ (R00875, EC 1.1.1.14). Catalysed by L-iditol 2-dehydrogenase: 107644762, 107644763.
alpha-D-Glucose <=> D-Fructose (R00878, EC 5.3.1.5). Catalysed by xylose isomerase: 107613895, 107630606, 107633301, 107620417.

This pathway is Fructose and mannose metabolism - Arachis ipaensis.
KEGG pathway aip00051
Class: Metabolism > Carbohydrate metabolism

Modules complete in this genome:
Ascorbate biosynthesis, plants, fructose-6P => ascorbate (M00114)
GDP-L-Fuc biosynthesis, GDP-Man => GDP-L-Fuc (M01016)
GDP-Man biosynthesis, Man => GDP-Man (M01015)
GDP-Man biosynthesis, Fru-6P => GDP-Man (M01000)
